# Efferocytosis - Bartonella machadoae
KEGG pathway bmac04148
Organism: Bartonella machadoae (Prokaryotes > Bacteria > Alphaproteobacteria > Bartonella)
Genes are placed on KEGG's reference pathway by orthology. The organism may not use every step.
Class: Cellular Processes > Transport and catabolism

Genes
* LNM86_07905: type III PLP-dependent enzyme [K01581; EC 4.1.1.17]
* petA (LNM86_08935): ubiquinol-cytochrome c reductase iron-sulfur subunit [K00411; EC 7.1.1.8]
